Organism: Spirodela polyrhiza
Source: MapMan bin assignment (MapMan store resource 545)

Genes assigned to this bin (2):
- spipo4g0108300
- spipo5g0066700

MapMan bin: Lipid metabolism > galactolipid and sulfolipid biosynthesis > digalactosyldiacylglycerol synthase (DGD)
Identifier: 5.3.3
Parent bin: Lipid metabolism > galactolipid and sulfolipid biosynthesis
